One subsystem of Path2Models BMID000000140253, a genome-scale metabolic model of Rahnella sp. (strain Y9602): 15 reactions and 24 genes.
The model assigns no subsystems; reactions are grouped by the KEGG pathway of their KEGG reaction, so a group may be only a fragment of its pathway. Arrows are two-way because the pipeline did not curate directions.

1. ATP:L-aspartate 4-phosphotransferase, EC 2.7.2.4
   ATP + L-aspartate(1-) <-> 4-phosphonato-L-aspartic acid(2-) + ADP  (intracellular)
   Genes: Rahaq_3799 or Rahaq_4101 or Rahaq_4303

2. L-Aspartate-4-semialdehyde:NADP+ oxidoreductase (phosphorylating), EC 1.2.1.11
   H(+) + 4-phosphonato-L-aspartic acid(2-) + NADPH <-> L-aspartate 4-semialdehyde + NADP(+) + phosphate  (intracellular)
   Genes: Rahaq_0201

3. L-Homoserine:NAD+ oxidoreductase, EC 1.1.1.3
   H(+) + NADH(2-) + L-aspartate 4-semialdehyde <-> L-homoserine zwitterion + NAD(+)  (intracellular)
   Genes: Rahaq_3799 or Rahaq_4303

4. L-homoserine:NADP+ oxidoreductase, EC 1.1.1.3
   H(+) + L-aspartate 4-semialdehyde + NADPH <-> L-homoserine zwitterion + NADP(+)  (intracellular)
   Genes: Rahaq_3799 or Rahaq_4303

5. 2,3,4,5-Tetrahydrodipicolinate:NADP+ oxidoreductase, EC 1.3.1.26
   H(+) + NADPH + (S)-2,3-dihydrodipicolinate <-> (S)-2,3,4,5-tetrahydrodipicolinate(2-) + NADP(+)  (intracellular)
   Genes: Rahaq_3778

6. 2,3,4,5-Tetrahydrodipicolinate:NAD+ oxidoreductase, EC 1.3.1.26
   H(+) + NADH(2-) + (S)-2,3-dihydrodipicolinate <-> (S)-2,3,4,5-tetrahydrodipicolinate(2-) + NAD(+)  (intracellular)
   Genes: Rahaq_3778

7. Succinyl-CoA:2,3,4,5-tetrahydropyridine-2,6-dicarboxylate N-succinyltransferase, EC 2.3.1.117
   H2O + (S)-2,3,4,5-tetrahydrodipicolinate(2-) + succinyl-CoA(5-) <-> CoA + L-2-succinylamino-6-oxoheptanedioate(3-)  (intracellular)
   Genes: Rahaq_0860

8. N-Succinyl-L-2,6-diaminoheptanedioate:2-oxoglutarate amino-transferase, EC 2.6.1.17
   L-2-succinylamino-6-oxoheptanedioate(3-) + L-glutamate <-> N-(3-carboxylatopropionyl)-LL-2,6-diaminopimelate(2-) + 2-oxoglutarate  (intracellular)
   Genes: Rahaq_0285

9. N-Succinyl-LL-2,6-diaminoheptanedioate amidohydrolase, EC 3.5.1.18
   succinate(2-) + (2S,6S)-2,6-diaminopimelic acid dizwitterion <-> N-(3-carboxylatopropionyl)-LL-2,6-diaminopimelate(2-) + H2O  (intracellular)
   Genes: Rahaq_1667 or Rahaq_2421 or Rahaq_3253

10. L-aspartate-4-semialdehyde hydro-lyase [adding pyruvate and cyclizing; (2S,4S)-4-hydroxy-2,3,4,5-tetrahydrodipicolinate-forming], EC 4.3.3.-, 4.3.3.7
   pyruvate + L-aspartate 4-semialdehyde <-> H(+) + H2O + (4S)-4-hydroxy-2,3,4,5-tetrahydro-(2S)-dipicolinate  (intracellular)
   Genes: Rahaq_1664 or Rahaq_2409 or Rahaq_2764 or Rahaq_3264 or Rahaq_3573 or Rahaq_4473 or Rahaq_4715

11. UDP-N-acetylmuramoyl-L-alanyl-D-glutamyl-meso-2,6-diaminoheptanedioate:D-alanyl-D-alanine ligase(ADP-forming), EC 6.3.2.10, 6.3.2.15
   H(+) + UDP-N-acetylmuramoyl-L-alanyl-D-glutamyl-6-carboxy-L-lysyl-D-alanyl-D-alanine + ADP + phosphate <-> UDP-N-acetylmuramoyl-L-alanyl-D-gamma-glutamyl-meso-2,6-diaminoheptanedioate(4-) + ATP + D-alanyl-D-alanine  (intracellular)
   Genes: Rahaq_3735

12. UDP-N-acetylmuramoyl-L-alanyl-D-glutamate:(L)-meso-2,6-diaminoheptanedioate gamma-ligase (ADP-forming), EC 6.3.2.13
   H(+) + UDP-N-acetylmuramoyl-L-alanyl-D-gamma-glutamyl-meso-2,6-diaminoheptanedioate(4-) + ADP + phosphate <-> ATP + meso-2,6-diaminopimelic acid dizwitterion + UDP-N-acetylmuramoyl-L-alanyl-D-glutamate(4-)  (intracellular)
   Genes: Rahaq_3736

13. LL-2,6-Diaminoheptanedioate 2-epimerase, EC 5.1.1.7
   (2S,6S)-2,6-diaminopimelic acid dizwitterion <-> meso-2,6-diaminopimelic acid dizwitterion  (intracellular)
   Genes: Rahaq_2659 or Rahaq_4245

14. meso-2,6-diaminoheptanedioate carboxy-lyase (L-lysine-forming), EC 4.1.1.20
   H(+) + meso-2,6-diaminopimelic acid dizwitterion <-> CO(2) + L-lysinium(1+)  (intracellular)
   Genes: Rahaq_0818 or Rahaq_4680

15. 2-Hydroxybutane-1,2,4-tricarboxylate hydro-lyase, EC 4.2.1.114, 4.2.1.36, 4.2.1.79
   H2O + but-1-ene-1,2,4-tricarboxylate <-> (2R)-homocitrate  (intracellular)
   Genes: Rahaq_2603

Genes: Rahaq_3799, Rahaq_4101, Rahaq_4303, Rahaq_0201, Rahaq_3735, Rahaq_1664, Rahaq_2409, Rahaq_2764, Rahaq_3264, Rahaq_3573, Rahaq_4473, Rahaq_4715, Rahaq_3778, Rahaq_0860, Rahaq_0285, Rahaq_1667, Rahaq_2421, Rahaq_3253, Rahaq_2659, Rahaq_4245, Rahaq_0818, Rahaq_4680, Rahaq_3736, Rahaq_2603

Subsystem: Lysine biosynthesis